One subsystem of 28045.6 (emmamglass/ProbioticsAndWomensHealth), a genome-scale metabolic model of Mycobacterium celatum: 46 reactions and 63 genes.
The model file names no subsystems; reactions are grouped by the subsystem or pathway that their identifiers have in BiGG, VMH, KEGG or MetaCyc, so a group may be only a fragment of its pathway.
Gene identifiers with a prefix, such as gba:J421_2815, appear to be sequence matches in KEGG and can belong to other species.

- Hydracrylic acid + NADP ⇌ 3-Oxopropanoate + NADPH + H+ in the cytosol. 3-Hydroxypropionate:Nadp+ Oxidoreductase (EC 1.1.1.-, 1.1.1.298), encoded by gba:J421_2815 or afd:Alfi_1752 or theu:HPC62_14555 or amd:AMED_6901 or tum:CBW65_02140 or ksd:KS2013_198.
- H2O + H+ + (2Z)-3-aminoprop-2-enoate ⇌ NH3 + 3-Oxopropanoate in the cytosol. R09983 (EC 3.5.1.-), encoded by kbs:EPA93_10720.
- (2Z)-3-(carbamoylamino)prop-2-enoate + H2O → (2Z)-3-aminoprop-2-enoate + H+ + Carbamate in the cytosol. Ureidoacrylate Amidohydrolase (EC 3.5.1.110), encoded by eame:GXP68_02450 or cai:Caci_8742.
- H2O + (2Z)-3-(carbamoylamino)prop-2-eneperoxoic acid ⇌ (2Z)-3-aminoprop-2-eneperoxoic acid + Carbamate + H+ in the cytosol. (Z)-3-ureidoacrylate-peracid amidohydrolase (EC 3.5.1.-, 3.5.1.110), encoded by eame:GXP68_02450 or cai:Caci_8742.
- UppppU + H2O → UTP + H+ + UMP in the cytosol. P1,P4-Bis(5'-Uridyl)-Tetraphosphate Uridylohydrolase (EC 3.6.1.17), encoded by ruk:A4V00_00475.
- UTP + H2O + ATP + L-Glutamine → CTP + ADP + Phosphate + L-Glutamate + 2 H+ in the cytosol. CTP synthase (EC 6.3.4.2), encoded by mxe:MYXE_26670.
- ATP + CDP ⇌ ADP + CTP in the cytosol. ATP:CDP phosphotransferase (EC 2.7.4.6), encoded by mkn:MKAN_05350.
- H2O + CTP + H+ ⇌ NH3 + UTP in the cytosol. CTP aminohydrolase (EC 3.5.4.13), encoded by mxe:MYXE_44980.
- ATP + NH3 + UTP → ADP + Phosphate + CTP + 2 H+ in the cytosol. Utp:Ammonia Ligase (Adp-Forming) (EC 6.3.4.2), encoded by mxe:MYXE_26670.
- ATP + UDP ⇌ ADP + UTP in the cytosol. ATP:UDP phosphotransferase (EC 2.7.4.6), encoded by mkn:MKAN_05350.
- ATP + H+ + UMP ⇌ ADP + UDP in the cytosol. Ump Kinase (EC 2.7.4.14, 2.7.4.22, 2.7.4.4), encoded by mfj:MFLOJ_16130 or mxe:MYXE_26590.
- H2O + UMP → Phosphate + Uridine in the cytosol. Rxnqt-4150 (EC 3.1.3.5), encoded by bana:BARAN1_0251.
- Cytidine + H2O + H+ ⇌ Uridine + NH3 in the cytosol. Cytidine Deaminase (EC 3.5.4.5), encoded by mnv:MNVI_27390 or dau:Daud_2046.
- 2'-Deoxy-5-hydroxymethylcytidine-5'-diphosphate + ATP ⇌ 2'-Deoxy-5-hydroxymethylcytidine-5'-triphosphate + ADP in the cytosol. Atp:2'-Deoxy-5-Hydroxymethylcytidine-5'-Diphosphate Phosphotransferase (EC 2.7.4.6), encoded by mkn:MKAN_05350.
- Orotidylic acid + PPi + H+ ⇌ PRPP + Orotate in the cytosol. OPRT (EC 2.4.2.10), encoded by mhad:B586_00530.
- Uracil + PRPP → PPi + H+ + UMP in the cytosol. UMP diphosphorylase (EC 2.4.2.9), encoded by mnv:MNVI_27510 or mit:OCO_32420.
- Chinone + S-Dihydroorotate ⇌ Orotate + Quinol in the cytosol. (S)-dihydroorotate:quinone oxidoreductase (EC 1.3.5.2), encoded by mhad:B586_10495.
- H2O + 2 ATP + L-Glutamine + H2CO3 → 2 ADP + Phosphate + L-Glutamate + 2 H+ + Carbamoylphosphate in the cytosol. CARBPSYN-RXN (EC 6.3.5.5), encoded by haxi:HAALTHF_04080n or mxe:MYXE_29280 or mxe:MYXE_29290 or fsy:FsymDg_3316.
- Carbamoylphosphate + L-Aspartate → Phosphate + H+ + N-Carbamoyl-L-aspartate in the cytosol. ASPCARBTRANS-RXN (EC 2.1.3.2), encoded by mmi:MMAR_2195.
- N-Carbamoyl-L-aspartate + H+ ⇌ S-Dihydroorotate + H2O in the cytosol. Dihydroorotase (EC 3.5.2.3), encoded by mpa:MAP_1116 or hale:G3A49_12085.
- H+ + Orotidylic acid → CO2 + UMP in the cytosol. ODCase (EC 4.1.1.23), encoded by mdu:MDUV_16900.
- ATP + CMP + H+ ⇌ ADP + CDP in the cytosol. Cytidylate Kinase (EC 2.7.4.14, 2.7.4.25), encoded by mxe:MYXE_26590.
- CDP + trdrd ⇌ dCDP + H2O + trdox in the cytosol. 2'-Deoxycytidine diphosphate:oxidized-thioredoxin 2'-oxidoreductase (EC 1.17.4.1), encoded by oat:OAN307_c37770 or mxe:MYXE_34590 or mnv:MNVI_30630 or mxe:MYXE_46320 or pzi:CWO85_01355 or mkr:MKOR_38700.
- ATP + dCDP ⇌ dCTP + ADP in the cytosol. Dcdp Phosphotransferase (EC 2.7.4.6), encoded by mkn:MKAN_05350.
- H2O + H+ + dCTP ⇌ NH3 + dUTP in the cytosol. Dctp Deaminase (EC 3.5.4.13), encoded by mxe:MYXE_44980.
- dUTP + H2O → PPi + 2 H+ + dUMP in the cytosol. Dutp Pyrophosphatase (EC 3.6.1.19, 3.6.1.23), encoded by mxe:MYXE_13260 or gct:GC56T3_0826 or mcz:BN45_51076 or mit:OCO_16220.
- dUMP + ATP + H+ ⇌ ADP + dUDP in the cytosol. ATP:dUMP phosphotransferase (EC 2.7.4.4, 2.7.4.9), encoded by ase:ACPL_494 or mhad:B586_17420.
- UDP + trdrd ⇌ dUDP + H2O + trdox in the cytosol. 2'-Deoxyuridine 5'-diphosphate:oxidized-thioredoxin (EC 1.17.4.1), encoded by oat:OAN307_c37770 or mxe:MYXE_34590 or mnv:MNVI_30630 or mxe:MYXE_46320 or pzi:CWO85_01355 or mkr:MKOR_38700.
- ATP + dUDP ⇌ ADP + dUTP in the cytosol. Dudp Phosphotransferase (EC 2.7.4.6), encoded by mkn:MKAN_05350.
- NADPH + H+ + trdox ⇌ NADP + trdrd in the cytosol. Thioredoxin Reductase (Nadph) (EC 1.6.4.5, 1.8.1.9), encoded by mrh:MycrhN_5294 or als:DJ013_09875 or mxe:MYXE_48880 or len:LEP3755_57220 or acti:UA75_19430 or myn:MyAD_13165 or msa:Mycsm_02893 or mkn:MKAN_14755 or mphl:MPHLCCUG_02876 or mshg:MSG_04974.
- 5-10-Methylenetetrahydrofolate + dUMP → Dihydrofolate + dTMP in the cytosol. 5,10-Methylenetetrahydrofolate:dUMP C-methyltransferase (EC 2.1.1.45), encoded by mshg:MSG_01771.
- dTMP + ATP + H+ ⇌ dTDP + ADP in the cytosol. Thymidylate Kinase (EC 2.7.4.12, 2.7.4.13, 2.7.4.9), encoded by ase:ACPL_494 or mhad:B586_17420.
- ATP + dTDP ⇌ ADP + TTP in the cytosol. Dtdp Phosphotransferase (EC 2.7.4.6), encoded by mkn:MKAN_05350.
- 5-10-Methylenetetrahydrofolate + dUMP + FADH2 ⇌ FAD + Tetrahydrofolate + dTMP in the cytosol. 5,10-Methylenetetrahydrofolate,Nadph:Dump C-Methyltransferase (EC 2.1.1.148), encoded by mxe:MYXE_31810.
- H2O + dTMP → Phosphate + Thymidine in the cytosol. 5'-nucleotidase (dTMP) (EC 3.1.3.35, 3.1.3.5), encoded by bana:BARAN1_0251.
- Thymidine + Phosphate ⇌ Thymine + deoxyribose-1-phosphate in the cytosol. Thymidine:Phosphate Deoxy-Alpha-D-Ribosyltransferase (EC 2.4.2.2, 2.4.2.4), encoded by mxe:MYXE_37860.
- 5-Methylcytosine + H2O + H+ ⇌ Thymine + NH3 in the cytosol. 5-Methylcytosine aminohydrolase (EC 3.5.4.1), encoded by sfa:Sfla_2548.
- Deoxyuridine + Phosphate ⇌ Uracil + deoxyribose-1-phosphate in the cytosol. deoxyuridine:orthophosphate 2-deoxy-D-ribosyltransferase (EC 2.4.2.1, 2.4.2.23, 2.4.2.3), encoded by mxe:MYXE_37780 or mxe:MYXE_37860.
- Uracil + ribose-5-phosphate ⇌ Pseudouridine 5'-phosphate + H2O in the cytosol. 5-ribosyluracil 5-phosphate synthetase (EC 3.2.-.-, 4.2.1.70), encoded by mnv:MNVI_27620.
- O2 + Uracil + FMNH2 → (2Z)-3-(carbamoylamino)prop-2-eneperoxoic acid + FMN in the cytosol. Uracil,Fmnh2:Oxygen Oxidoreductase (Uracil Hydroxylating, Ring-Opening) (EC 1.14.99.46), encoded by ecg:E2348C_1063 or psea:WY02_01035 or avi:Avi_7126 or nog:GKE62_04895 or xyk:GT347_11520.
- H2O + dUMP → Phosphate + Deoxyuridine in the cytosol. 5'-Nucleotidase (Dump) (EC 3.1.3.5), encoded by bana:BARAN1_0251.
- Deoxycytidine + H2O + H+ ⇌ NH3 + Deoxyuridine in the cytosol. Deoxycytidine aminohydrolase (EC 3.5.4.14, 3.5.4.5), encoded by mnv:MNVI_27390 or dau:Daud_2046.
- dCMP + ATP + H+ ⇌ ADP + dCDP in the cytosol. Cytidylate Kinase (EC 2.7.4.14, 2.7.4.25), encoded by mxe:MYXE_26590.
- Cytosine + H2O + H+ → NH3 + Uracil in the cytosol. Cytosine aminohydrolase (EC 3.5.4.1), encoded by sfa:Sfla_2548.
- H2O + dCMP → Phosphate + Deoxycytidine in the cytosol. 5'-Nucleotidase (Dcmp) (EC 3.1.3.-, 3.1.3.5), encoded by bana:BARAN1_0251.
- H2O + CMP → Phosphate + Cytidine in the cytosol. Cytidine-5'-Monophosphate Phosphohydrolase (EC 3.1.3.5, 3.1.3.91), encoded by bana:BARAN1_0251.

Genes: mnv:MNVI_27620, mpa:MAP_1116, hale:G3A49_12085, oat:OAN307_c37770, mxe:MYXE_34590, mnv:MNVI_30630, mxe:MYXE_46320, pzi:CWO85_01355, mkr:MKOR_38700, gba:J421_2815, afd:Alfi_1752, theu:HPC62_14555, amd:AMED_6901, tum:CBW65_02140, ksd:KS2013_198, ecg:E2348C_1063, psea:WY02_01035, avi:Avi_7126, nog:GKE62_04895, xyk:GT347_11520, mrh:MycrhN_5294, als:DJ013_09875, mxe:MYXE_48880, len:LEP3755_57220, acti:UA75_19430, myn:MyAD_13165, msa:Mycsm_02893, mkn:MKAN_14755, mphl:MPHLCCUG_02876, mshg:MSG_04974, mxe:MYXE_26670, mhad:B586_10495, ase:ACPL_494, mhad:B586_17420, mxe:MYXE_37780, mxe:MYXE_37860, mmi:MMAR_2195, mxe:MYXE_13260, gct:GC56T3_0826, mcz:BN45_51076, mit:OCO_16220, mfj:MFLOJ_16130, mxe:MYXE_26590, eame:GXP68_02450, cai:Caci_8742, ruk:A4V00_00475, mshg:MSG_01771, mkn:MKAN_05350, mnv:MNVI_27510, mit:OCO_32420, mhad:B586_00530, haxi:HAALTHF_04080n, mxe:MYXE_29280, mxe:MYXE_29290, fsy:FsymDg_3316, mxe:MYXE_44980, mdu:MDUV_16900, sfa:Sfla_2548, mnv:MNVI_27390, dau:Daud_2046, mxe:MYXE_31810, kbs:EPA93_10720, bana:BARAN1_0251

Subsystem: Pyrimidine metabolism